# Protein modification > phosphorylation > protein tyrosine phosphatase (PTP) superfamily > PTP phosphatase (LMW)

Organism: Sequoiadendron giganteum
Source: MapMan bin assignment (PLAZA 5.0)

Genes assigned to this bin (1):
- SEGI_31986

Identifier: 18.4.24.2
Parent bin: Protein modification > phosphorylation > protein tyrosine phosphatase (PTP) superfamily
